Pathway: Pantothenate and CoA biosynthesis - Rahnella victoriana
KEGG pathway rvc00770
Organism: Rahnella victoriana (Prokaryotes > Bacteria > Enterobacteria > Rahnella)
Projected from a reference pathway through KEGG orthologs, so not all of it need apply to this organism.
Class: Metabolism > Metabolism of cofactors and vitamins

## Pantothenate biosynthesis, valine/L-aspartate => pantothenate (module M00119, complete in this genome)
Step 1: L-Valine <=> 3-Methyl-2-oxobutanoic acid. L-Valine + 2-Oxoglutarate <=> 3-Methyl-2-oxobutanoic acid + L-Glutamate (R01214, EC 2.6.1.42). Catalysed by branched-chain amino acid aminotransferase: J9880_06885.
Step 2: 3-Methyl-2-oxobutanoic acid => 2-Dehydropantoate. 5,10-Methylenetetrahydrofolate + 3-Methyl-2-oxobutanoic acid + H2O <=> Tetrahydrofolate + 2-Dehydropantoate (R01226, EC 2.1.2.11). Catalysed by 3-methyl-2-oxobutanoate hydroxymethyltransferase: panB (J9880_03865).
Step 3: 2-Dehydropantoate <=> (R)-Pantoate. (R)-Pantoate + NADP+ <=> 2-Dehydropantoate + NADPH + H+ (R02472, EC 1.1.1.169). Catalysed by 2-dehydropantoate 2-reductase: panE (J9880_02575), panE (J9880_23480).
Step 4: New starting compound: L-Aspartate => beta-Alanine. L-Aspartate <=> beta-Alanine + CO2 (R00489, EC 4.1.1.11). Catalysed by aspartate 1-decarboxylase: panD (J9880_03875).
Step 5: (R)-Pantoate + beta-Alanine => Pantothenate. ATP + (R)-Pantoate + beta-Alanine <=> AMP + Diphosphate + Pantothenate (R02473, EC 6.3.2.1). Catalysed by pantoate--beta-alanine ligase: panC (J9880_03870).

## Coenzyme A biosynthesis, pantothenate => CoA (module M00120, complete in this genome)
Step 1: Pantothenate => D-4'-Phosphopantothenate. ATP + Pantothenate <=> ADP + D-4'-Phosphopantothenate (R03018, EC 2.7.1.33). Catalysed by type I pantothenate kinase: coaA (J9880_06215).
Step 2: D-4'-Phosphopantothenate => (R)-4'-Phosphopantothenoyl-L-cysteine. CTP + D-4'-Phosphopantothenate + L-Cysteine <=> CMP + Diphosphate + (R)-4'-Phosphopantothenoyl-L-cysteine (R04231, EC 6.3.2.5). Catalysed by phosphopantothenoylcysteine decarboxylase / phosphopantothenate---cysteine ligase: coaBC (J9880_07355).
Step 3: (R)-4'-Phosphopantothenoyl-L-cysteine => Pantetheine 4'-phosphate. (R)-4'-Phosphopantothenoyl-L-cysteine <=> Pantetheine 4'-phosphate + CO2 (R03269, EC 4.1.1.36). Catalysed by phosphopantothenoylcysteine decarboxylase / phosphopantothenate---cysteine ligase: coaBC.
Step 4: Pantetheine 4'-phosphate <=> Dephospho-CoA. ATP + Pantetheine 4'-phosphate <=> Diphosphate + Dephospho-CoA (R03035, EC 2.7.7.3). Catalysed by pantetheine-phosphate adenylyltransferase: coaD (J9880_07330).
Step 5: Dephospho-CoA => CoA. ATP + Dephospho-CoA <=> ADP + CoA (R00130, EC 2.7.1.24). Catalysed by dephospho-CoA kinase: coaE (J9880_04105).

## Further reactions
* Pantetheine 4'-phosphate <=> Dephospho-CoA. Dephospho-CoA + H2O <=> Pantetheine 4'-phosphate + AMP (R03036, EC 3.6.1.9). Catalysed by nucleoside triphosphate diphosphatase: mazG (J9880_10850).
* CoA + Apo-[acyl-carrier protein] => Acyl-carrier protein + Adenosine 3',5'-bisphosphate. CoA + Apo-[acyl-carrier protein] <=> Adenosine 3',5'-bisphosphate + Acyl-carrier protein (R01625, EC 2.7.8.7). Catalysed by holo-[acyl-carrier protein] synthase: acpS (J9880_02880).
* Acyl-carrier protein => Pantetheine 4'-phosphate + Apo-[acyl-carrier protein]. Acyl-carrier protein + H2O <=> Pantetheine 4'-phosphate + Apo-[acyl-carrier protein] (R01623, EC 3.1.4.14). Catalysed by acyl carrier protein phosphodiesterase: J9880_02670.
* Pyruvate => (S)-2-Acetolactate. (S)-2-Acetolactate + CO2 <=> 2 Pyruvate (R00226, EC 2.2.1.6). Catalysed by acetolactate synthase I/II/III large subunit: ilvI (J9880_04230), alsS (J9880_04800), ilvG (J9880_06895); acetolactate synthase I/III small subunit: ilvN (J9880_04225); acetolactate synthase II small subunit: ilvM (J9880_06890).
* (S)-2-Acetolactate => (R)-2,3-Dihydroxy-3-methylbutanoate. (R)-2,3-Dihydroxy-3-methylbutanoate + NADP+ <=> (S)-2-Acetolactate + NADPH + H+ (R04439, EC 1.1.1.86). Catalysed by ketol-acid reductoisomerase: ilvC (J9880_06865).
* (R)-2,3-Dihydroxy-3-methylbutanoate => 3-Methyl-2-oxobutanoic acid. (R)-2,3-Dihydroxy-3-methylbutanoate <=> 3-Methyl-2-oxobutanoic acid + H2O (R04441, EC 4.2.1.9). Catalysed by dihydroxy-acid dehydratase: ilvD (J9880_06880).
* Pantetheine => Pantetheine 4'-phosphate. ATP + Pantetheine <=> ADP + Pantetheine 4'-phosphate (R02971, EC 2.7.1.33). Catalysed by type I pantothenate kinase: coaA.
* N-((R)-Pantothenoyl)-L-cysteine => (R)-4'-Phosphopantothenoyl-L-cysteine. ATP + N-((R)-Pantothenoyl)-L-cysteine <=> ADP + (R)-4'-Phosphopantothenoyl-L-cysteine (R04391, EC 2.7.1.33). Catalysed by type I pantothenate kinase: coaA.

## Modules complete in this genome
* Valine/isoleucine biosynthesis, pyruvate => valine / 2-oxobutanoate => isoleucine (M00019)
* Pantothenate biosynthesis, valine/L-aspartate => pantothenate (M00119)
* Coenzyme A biosynthesis, pantothenate => CoA (M00120)
